One subsystem of EMBL GEMs Thalassospira australica NP3b2, a genome-scale metabolic model of Thalassospira australica NP3b2: 4 reactions and 5 genes.
The model file names no subsystems; reactions are grouped by the subsystem or pathway that their identifiers have in BiGG, VMH, KEGG or MetaCyc, so a group may be only a fragment of its pathway.

1. Glycerol-3-phosphate dehydrogenase (FAD), EC 1.1.99.5
   Flavin adenine dinucleotide oxidized + Glycerol 3-phosphate → Dihydroxyacetone phosphate + Flavin adenine dinucleotide reduced  (cytosol)
   Genes: WP_033068695.1

2. Gamma-hydroxybutyrate dehydrogenase (NADPH), EC 1.1.1.-, 1.1.1.
   H+ + Nicotinamide adenine dinucleotide phosphate - reduced + Succinic semialdehyde ⇌ Gamma-hydroxybutyrate + Nicotinamide adenine dinucleotide phosphate  (cytosol)
   Genes: WP_033069002.1

3. Inositol 2-dehydrogenase, EC 1.1.1.18
   Myo-Inositol + Nicotinamide adenine dinucleotide → H+ + Nicotinamide adenine dinucleotide - reduced + 2-Inosose  (cytosol)
   Genes: WP_033068279.1 or WP_033069092.1

4. Pyruvate,phosphate dikinase., EC 2.7.9.1
   ATP + Phosphate + Pyruvate → AMP + H+ + Phosphoenolpyruvate + Diphosphate  (cytosol)
   Genes: WP_033068481.1

Subsystem: Central Metabolism